Glutathione metabolism in Tepidimonas fonticaldi

Class: Sulfur metabolism. Proteins placed by automatic annotation (unreviewed entries).

Member: glutathione gamma-glutamate hydrolase (EC 3.4.19.13); gamma-glutamyltransferase (EC 2.3.2.2). Genes: A9O67_00590 (A0A1A6DY77)
  glutathione + H2O = L-cysteinylglycine + L-glutamate [RHEA:28807]
  an S-substituted glutathione + H2O = an S-substituted L-cysteinylglycine + L-glutamate [RHEA:59468]
  an N-terminal (5-L-glutamyl)-[peptide] + an alpha-amino acid = 5-L-glutamyl amino acid + an N-terminal L-alpha-aminoacyl-[peptide] [RHEA:23904]
